Regulon: NAC4 targets
Species: Solanum lycopersicum
Database: PlantRegMap
Transcription factor gene: Solyc07g063420.2
Product: NAC domain transcription factor
Method: promoter scan with the factor's binding motif, no further support

Genes with the motif in their promoter (453):
Aucsia-1, Bs4, ctu1, eIF(iso)4E, EIF6, ER24, GA2ox4, GAPC2, HSP17.4, RAD51, SMO1, Solyc00g020960.1, Solyc00g027650.1, Solyc00g032030.1, Solyc00g033860.1, Solyc00g047700.2, Solyc00g073900.1, Solyc00g084650.1, Solyc00g160780.2, Solyc01g006240.2, Solyc01g006460.1, Solyc01g008190.2, Solyc01g009210.1, Solyc01g009690.1, Solyc01g010540.2,
Solyc01g011080.2, Solyc01g017590.1, Solyc01g056660.1, Solyc01g057850.2, Solyc01g058130.1, Solyc01g059960.1, Solyc01g060200.1, Solyc01g065940.1, Solyc01g065950.1, Solyc01g066220.1, Solyc01g066240.1, Solyc01g066440.2, Solyc01g067040.1, Solyc01g068040.1, Solyc01g073980.1, Solyc01g080890.2, Solyc01g086780.1, Solyc01g088280.1, Solyc01g088370.2, Solyc01g090430.2, Solyc01g091240.2, Solyc01g094020.2, Solyc01g094390.2, Solyc01g094430.1, Solyc01g095130.2,
Solyc01g095560.2, Solyc01g095800.2, Solyc01g097620.1, Solyc01g098070.1, Solyc01g098430.2, Solyc01g098630.2, Solyc01g098640.2, Solyc01g099430.2, Solyc01g102520.2, Solyc01g102540.2, Solyc01g103190.2, Solyc01g103500.2, Solyc01g105480.2, Solyc01g105780.2, Solyc01g106050.2, Solyc01g106160.1, Solyc01g106520.1, Solyc01g106530.1, Solyc01g106570.2, Solyc01g106700.2, Solyc01g106740.2, Solyc01g106950.2, Solyc01g107400.2, Solyc01g108600.2, Solyc01g110620.1,
Solyc01g111670.2, Solyc01g111750.2, Solyc01g111910.2, Solyc02g005330.1, Solyc02g005490.2, Solyc02g014550.1, Solyc02g022910.2, Solyc02g030620.1, Solyc02g033100.1, Solyc02g036140.1, Solyc02g043990.1, Solyc02g061880.1, Solyc02g062630.1, Solyc02g063250.2, Solyc02g064730.2, Solyc02g064890.1, Solyc02g065680.2, Solyc02g066820.1, Solyc02g067050.2, Solyc02g067660.2, Solyc02g068910.2, Solyc02g069180.2, Solyc02g069850.2, Solyc02g070220.2, Solyc02g071840.1,
Solyc02g072220.1, Solyc02g072540.2, Solyc02g076700.1, Solyc02g076820.2, Solyc02g076980.2, Solyc02g078610.2, Solyc02g080320.2, Solyc02g081070.2, Solyc02g082670.2, Solyc02g084710.2, Solyc02g085230.2, Solyc02g087540.1, Solyc02g089110.2, Solyc02g091060.1, Solyc02g091380.1, Solyc02g094040.2, Solyc02g094600.2, Solyc03g005330.1, Solyc03g006340.2, Solyc03g013330.1, Solyc03g019980.1, Solyc03g020000.2, Solyc03g025730.2, Solyc03g033740.2, Solyc03g034260.1,
Solyc03g036460.1, Solyc03g043780.1, Solyc03g044560.1, Solyc03g059170.2, Solyc03g059180.2, Solyc03g078340.1, Solyc03g078380.1, Solyc03g082830.1, Solyc03g082950.2, Solyc03g083170.2, Solyc03g093730.1, Solyc03g096330.1, Solyc03g111230.2, Solyc03g111670.2, Solyc03g113150.2, Solyc03g114070.2, Solyc03g115520.2, Solyc03g118700.2, Solyc03g120880.2, Solyc03g120890.2, Solyc03g121110.2, Solyc03g121340.1, Solyc03g123400.1, Solyc04g008740.2, Solyc04g009500.2,
Solyc04g009860.2, Solyc04g010080.2, Solyc04g012040.2, Solyc04g014580.1, Solyc04g015350.2, Solyc04g015370.2, Solyc04g015960.2, Solyc04g018120.1, Solyc04g024790.1, Solyc04g024910.1, Solyc04g025800.1, Solyc04g049670.2, Solyc04g050350.1, Solyc04g051490.2, Solyc04g052990.1, Solyc04g053040.2, Solyc04g064730.1, Solyc04g074560.1, Solyc04g074570.1, Solyc04g076600.1, Solyc04g076790.2, Solyc04g077110.2, Solyc04g077120.2, Solyc04g077400.2, Solyc04g078030.2,
Solyc04g078540.2, Solyc04g080630.2, Solyc04g082360.1, Solyc04g082500.2, Solyc04g082730.1, Solyc05g005070.2, Solyc05g007230.2, Solyc05g008510.2, Solyc05g012900.2, Solyc05g013390.1, Solyc05g014080.1, Solyc05g014300.1, Solyc05g014630.1, Solyc05g015400.1, Solyc05g015920.2, Solyc05g015930.2, Solyc05g016600.1, Solyc05g018260.1, Solyc05g018780.1, Solyc05g018900.1, Solyc05g021360.1, Solyc05g023710.2, Solyc05g041970.1, Solyc05g043260.1, Solyc05g043270.1,
Solyc05g043280.1, Solyc05g045720.1, Solyc05g047470.1, Solyc05g050040.1, Solyc05g050050.1, Solyc05g050060.1, Solyc05g050510.2, Solyc05g050670.1, Solyc05g052060.1, Solyc05g052920.2, Solyc05g053650.2, Solyc05g054600.2, Solyc06g005830.1, Solyc06g005970.2, Solyc06g011500.1, Solyc06g011590.1, Solyc06g011640.1, Solyc06g024380.1, Solyc06g035660.1, Solyc06g050440.2, Solyc06g053620.2, Solyc06g054030.2, Solyc06g054150.1, Solyc06g054180.1, Solyc06g060140.2,
Solyc06g060600.1, Solyc06g061080.2, Solyc06g063010.2, Solyc06g063430.1, Solyc06g064650.2, Solyc06g065030.2, Solyc06g065170.2, Solyc06g065730.2, Solyc06g065800.2, Solyc06g066620.2, Solyc06g067870.2, Solyc06g068530.1, Solyc06g071810.1, Solyc06g072330.2, Solyc06g072880.1, Solyc06g073820.1, Solyc06g074180.1, Solyc06g074920.1, Solyc06g076240.1, Solyc06g082400.1, Solyc06g082580.2, Solyc06g083010.1, Solyc06g084300.1, Solyc07g005410.2, Solyc07g005800.2,
Solyc07g014660.1, Solyc07g017240.1, Solyc07g017380.1, Solyc07g017870.1, Solyc07g019490.1, Solyc07g021110.1, Solyc07g022790.2, Solyc07g025300.1, Solyc07g032130.1, Solyc07g038190.2, Solyc07g040730.1, Solyc07g041500.2, Solyc07g043080.1, Solyc07g043150.1, Solyc07g043170.2, Solyc07g043470.1, Solyc07g044750.2, Solyc07g044770.1, Solyc07g044800.2, Solyc07g049150.2, Solyc07g049170.1, Solyc07g051950.2, Solyc07g052510.2, Solyc07g053990.2, Solyc07g054890.1,
Solyc07g055880.1, Solyc07g061920.2, Solyc07g062370.1, Solyc07g063300.2, Solyc07g063870.2, Solyc07g065410.1, Solyc07g066040.1, Solyc07g066090.2, Solyc07g066360.1, Solyc08g006130.1, Solyc08g016480.1, Solyc08g023280.2, Solyc08g023420.1, Solyc08g023430.1, Solyc08g044370.1, Solyc08g061830.1, Solyc08g062230.1, Solyc08g065230.1, Solyc08g066300.1, Solyc08g066310.1, Solyc08g068850.2, Solyc08g074550.2, Solyc08g077270.2, Solyc08g078710.1, Solyc08g078790.1,
Solyc08g082570.2, Solyc09g005290.1, Solyc09g005960.2, Solyc09g011310.2, Solyc09g011540.2, Solyc09g011550.2, Solyc09g012050.1, Solyc09g014630.1, Solyc09g014640.1, Solyc09g015460.1, Solyc09g015470.2, Solyc09g015820.2, Solyc09g037060.1, Solyc09g037090.1, Solyc09g042230.1, Solyc09g055300.1, Solyc09g055650.1, Solyc09g056430.2, Solyc09g058960.1, Solyc09g059120.1, Solyc09g061310.2, Solyc09g061780.1, Solyc09g064790.2, Solyc09g064820.1, Solyc09g064940.2,
Solyc09g065180.2, Solyc09g075520.1, Solyc09g075860.2, Solyc09g082480.1, Solyc09g089840.1, Solyc09g091530.1, Solyc09g091640.1, Solyc09g092170.1, Solyc09g092490.2, Solyc09g092750.2, Solyc10g005000.2, Solyc10g006970.2, Solyc10g007890.2, Solyc10g008170.2, Solyc10g008490.2, Solyc10g008890.2, Solyc10g011940.1, Solyc10g012150.1, Solyc10g018240.1, Solyc10g018340.1, Solyc10g044440.1, Solyc10g045220.1, Solyc10g045620.1, Solyc10g045770.1, Solyc10g046800.1,
Solyc10g047650.1, Solyc10g047790.1, Solyc10g050440.1, Solyc10g050580.1, Solyc10g050740.1, Solyc10g054460.1, Solyc10g054610.1, Solyc10g054780.1, Solyc10g054820.1, Solyc10g055620.1, Solyc10g074700.1, Solyc10g074770.1, Solyc10g076570.1, Solyc10g078640.1, Solyc10g078780.1, Solyc10g081270.1, Solyc10g083100.1, Solyc10g083600.1, Solyc10g083720.1, Solyc10g083890.1, Solyc10g084000.1, Solyc10g084130.1, Solyc11g005180.1, Solyc11g006160.1, Solyc11g006500.1,
Solyc11g006540.1, Solyc11g007590.1, Solyc11g007600.1, Solyc11g008280.1, Solyc11g008320.1, Solyc11g012190.1, Solyc11g013390.1, Solyc11g013520.1, Solyc11g013740.1, Solyc11g018500.1, Solyc11g019950.1, Solyc11g020350.1, Solyc11g027810.1, Solyc11g030770.1, Solyc11g042760.1, Solyc11g042920.1, Solyc11g043150.1, Solyc11g045410.1, Solyc11g050790.1, Solyc11g056430.1, Solyc11g062050.1, Solyc11g062340.1, Solyc11g062430.1, Solyc11g065130.1, Solyc11g065960.1,
Solyc11g066450.1, Solyc11g066640.1, Solyc11g066680.1, Solyc11g068460.1, Solyc11g069670.1, Solyc11g069930.1, Solyc11g071650.1, Solyc11g072340.1, Solyc12g006150.1, Solyc12g006590.1, Solyc12g006600.1, Solyc12g007300.1, Solyc12g008850.1, Solyc12g009140.1, Solyc12g009700.1, Solyc12g010110.1, Solyc12g010160.1, Solyc12g010190.1, Solyc12g015870.1, Solyc12g017580.1, Solyc12g017700.1, Solyc12g019710.1, Solyc12g019750.1, Solyc12g035380.1, Solyc12g036720.1,
Solyc12g038010.1, Solyc12g038070.1, Solyc12g038150.1, Solyc12g038240.1, Solyc12g038980.1, Solyc12g042750.1, Solyc12g043090.1, Solyc12g049400.1, Solyc12g049650.1, Solyc12g062350.1, Solyc12g062770.1, Solyc12g088060.1, Solyc12g088120.1, Solyc12g088400.1, Solyc12g088940.1, Solyc12g095880.1, Solyc12g098670.1, Solyc12g099020.1, Solyc12g099420.1, Solyc12g099440.1, Solyc12g099640.1, SSADH, TBP1, TIL', TomloxE,
TPS17, twi1, XIP1-1-beta
